Target: A4gnt
Organism: Mus musculus (translated from human by orthology)
Identifier: Q14BT6
Protein name: Alpha-1,4-N-acetylglucosaminyltransferase

Regulation collected from pathway and interaction resources:
Ar (Androgen receptor) regulates transcription of A4gnt [HTRIdb; PMID 20610535]